Organism: Lutibacter oricola. Proteins placed by automatic annotation (unreviewed entries).

Sub-pathway: L-leucine from 3-methyl-2-oxobutanoate
Step 2 of 4: 3-isopropylmalate dehydratase (EC 4.2.1.33). Genes: SAMN05444411_101654 (A0A1H2T9P0), SAMN05444411_101655 (A0A1H2TA87)
  (2R,3S)-3-isopropylmalate = (2S)-2-isopropylmalate [RHEA:32287]
Step 3 of 4: 3-isopropylmalate dehydrogenase (EC 1.1.1.85). Genes: leuB (SAMN05444411_101657, A0A1H2T9S9)
  (2R,3S)-3-isopropylmalate + NAD(+) = 4-methyl-2-oxopentanoate + CO2 + NADH [RHEA:32271]
Step 4 of 4: branched-chain-amino-acid transaminase (EC 2.6.1.42). Genes: SAMN05444411_101866 (A0A1H2U223)
  L-leucine + 2-oxoglutarate = 4-methyl-2-oxopentanoate + L-glutamate [RHEA:18321]
  L-valine + 2-oxoglutarate = 3-methyl-2-oxobutanoate + L-glutamate [RHEA:24813]
  L-isoleucine + 2-oxoglutarate = (S)-3-methyl-2-oxopentanoate + L-glutamate [RHEA:24801]

Pathway: L-leucine biosynthesis (amino-acid biosynthesis) in Lutibacter oricola.
